One subsystem of AGORA2 Campylobacter concisus UNSWCD, a genome-scale metabolic model of Campylobacter concisus UNSWCD, version 2.01: 3 reactions and 3 genes.

1. Retinol Isomerase (11-Cis), EC 5.2.1.7
   All-trans-Retinol ⇌ 11-cis-retinol  (cytosol)
   Genes: WP_002941332.1

2. Long-Chain-Alcohol O-Fatty-Acyltransferase, EC 2.3.1.75, 2.3.1.76, 2.3.1.135
   Palmitoyl-CoA (n-C16:0CoA) + 11-cis-retinol ⇌ 11-Cis-Retinyl-Palmitate + Coenzyme A  (cytosol)
   Genes: UNSWCD_RS05095 or WP_002940981.1

3. Acyl-CoA:retinol O-acyltransferase
   Acyl coenzyme A + All-trans-Retinol ⇌ Retinyl Ester + Coenzyme A + proton  (cytosol)
   Genes: WP_002940981.1 or UNSWCD_RS05095

Genes: UNSWCD_RS05095, WP_002940981.1, WP_002941332.1

Subsystem: Vitamin A metabolism